Pathway: Integrated stress response (ISR) signaling pathway - Roseicyclus marinus
KEGG pathway rmai04156
Organism: Roseicyclus marinus (Prokaryotes > Bacteria > Alphaproteobacteria > Roseicyclus)
Projected from a reference pathway through KEGG orthologs, so not all of it need apply to this organism.
Class: Cellular Processes > Cell growth and death

Genes:
- MACH21_t00040: tRNA-Met [K14230]
- MACH21_t00310: tRNA-Met [K14230]
- MACH21_t00410: tRNA-Met [K14230]
- dnaK (MACH21_32470): chaperone protein DnaK [K04043]
- groL1 (MACH21_22920): 60 kDa chaperonin 1 [K04077; EC 5.6.1.7]
- MACH21_04940: hypothetical protein [K07232; EC 4.3.2.7]
- MACH21_23160: gamma-glutamylcyclotransferase [K07232; EC 4.3.2.7]
